A KEGG organism pathway
Organism: Rickettsia philipii (Prokaryotes > Bacteria > Alphaproteobacteria > Rickettsia)
The steps and any description are KEGG's general ones. This genome's genes are matched to them by orthology.

Interactions and regulation (reference wiring, genes placed by orthology)
  beta-Lactam antibiotics inhibits RSA_06845 [mrcA], RSA_04750 [mrdA], RSA_04765 [ftsI] and RSA_01690 [tolC].
  beta-Lactam antibiotics indirectly activates RSA_04120 [ampG]/RSA_02980 [ampG].

Genes
  RSA_04120: AmpG [K08218]
  RSA_02980: AmpG [K08218]
  RSA_01690: outer membrane protein tolC precursor [K12340]
  RSA_06845: multimodular transpeptidase-transglycosylase PBP 1A [K05366; EC 2.4.99.28, 3.4.16.4]
  RSA_04750: penicillin-binding protein [K05515; EC 3.4.16.4]
  RSA_04765: penicillin-binding protein [K03587; EC 3.4.16.4]

The pathway described above: beta-Lactam resistance - Rickettsia philipii
KEGG pathway rph01501
Class: Human Diseases > Drug resistance: antimicrobial
